Organism: Cedecea lapagei. Proteins placed by automatic annotation (unreviewed entries).

Member: aconitate hydratase (EC 4.2.1.3); 2-methylisocitrate dehydratase (EC 4.2.1.99). Genes: acnB (NCTC11466_03803, A0A3S4K1W6)
  citrate = D-threo-isocitrate [RHEA:10336]
  (2S,3R)-3-hydroxybutane-1,2,3-tricarboxylate = 2-methyl-cis-aconitate + H2O [RHEA:17941]

Pathway: propanoate degradation (organic acid metabolism) in Cedecea lapagei.
